Organism: Lentibacillus cibarius. Proteins placed by automatic annotation (unreviewed entries).

Member: UDP-N-acetylglucosamine diphosphorylase (EC 2.7.7.23); glucosamine-1-phosphate N-acetyltransferase (EC 2.3.1.157). Genes: glmU (FH966_04875, A0A549YGV2)
  N-acetyl-alpha-D-glucosamine 1-phosphate + UTP + H(+) = UDP-N-acetyl-alpha-D-glucosamine + diphosphate [RHEA:13509]
  alpha-D-glucosamine 1-phosphate + acetyl-CoA = N-acetyl-alpha-D-glucosamine 1-phosphate + CoA + H(+) [RHEA:13725]

Pathway: LPS lipid A biosynthesis (bacterial outer membrane biogenesis) in Lentibacillus cibarius.
